Organism: Pogonomyrmex barbatus. Proteins placed by automatic annotation (unreviewed entries).

Sub-pathway: 7,8-dihydroneopterin triphosphate from GTP
Step 1 of 1: GTP cyclohydrolase I (EC 3.5.4.16). Genes: LOC105425545 (A0A6I9W120)
  GTP + H2O = 7,8-dihydroneopterin 3'-triphosphate + formate + H(+) [RHEA:17473]

Pathway: 7,8-dihydroneopterin triphosphate biosynthesis (cofactor biosynthesis) in Pogonomyrmex barbatus.
